A KEGG organism pathway
Organism: Aedes albopictus (Asian tiger mosquito) (Eukaryotes > Animals > Insects > Diptera)
The steps and any description are KEGG's general ones. This genome's genes are matched to them by orthology.

## Genes
- Ide (109413566): LOW QUALITY PROTEIN: insulin-degrading enzyme [K01408; EC 3.4.24.56]
- 109402603: LOW QUALITY PROTEIN: cation-independent mannose-6-phosphate receptor [K06564]
- Lerp (109406602): cation-independent mannose-6-phosphate receptor [K06564]

This pathway is Virion - Herpesvirus - Aedes albopictus (Asian tiger mosquito).
KEGG pathway aalb03266
Class: Genetic Information Processing > Information processing in viruses
